Pathway: Phosphotransferase system (PTS) - Scandinavium goeteborgense
KEGG pathway sgoe02060
Organism: Scandinavium goeteborgense (Prokaryotes > Bacteria > Enterobacteria > Scandinavium)
Projected from a reference pathway through KEGG orthologs, so not all of it need apply to this organism.
Class: Environmental Information Processing > Membrane transport

The phosphoenolpyruvate (PEP)-dependent phosphotransferase system (PTS) is a major mechanism used by bacteria for uptake of carbohydrates, particularly hexoses, hexitols, and disaccharides, where the source of energy is from PEP. The PTS consists of two general components, enzyme I (EI) and histidine phosphocarrier protein (HPr), and of membrane-bound sugar specific permeases (enzymes II). Each enzyme II (EII) complex consists of one or two hydrophobic integral membrane domains (domains C and D) and two hydrophilic domains (domains A and B). EII complexes may exist as distinct proteins or as a single multidomain protein. The PTS catalyzes the uptake of carbohydrates and their conversion into their respective phosphoesters during transport. There are four successive phosphoryl transfers in the PTS. Initial autophosphorylation of EI, using PEP as a substrate, is followed by transfer of the phosphoryl group from EI to HPr. EIIA catalyzes the self-phosphoryl transfer from HPr after which the phosphoryl group is transferred to histidine or cysteine residues of EIIB. The sugar is transported through the membrane-bound EIIC and is phosphorylated by the appropriate sugar-specific EIIB.

Interactions and regulation (reference wiring, genes placed by orthology)
* Key: -> activation, -| inhibition, => induced expression, =| repressed expression, --- binding, -+- dissociation, ..> indirect effect, -/- lost interaction, ... state change.
* ptsI -> ptsH (phosphorylation)
* ptsH -> the complex of crr + ptsG; A8O29_016190 [nagE]; the complex of malX/A8O29_010645 [malX]/A8O29_006190 [malX] + crr; A8O29_011620 [bglF]/A8O29_017620 [bglF]; the complex of ascF + crr; the complex of treB + crr; the complex of murP + crr; the complex of chbC group (chbC, celB, A8O29_015515 [celB], A8O29_017855 [celB], A8O29_019730 [celB], A8O29_004725 [celB]) + chbB/A8O29_020080 [celA]/A8O29_021355 [celA] + chbA/A8O29_021360 [celC]; A8O29_001245 [mtlA]; mngA; the complex of A8O29_009425 [manZ] + A8O29_009430 [manY] + manX; the complex of agaV + A8O29_003460 [agaE] + A8O29_003465 [agaW] + A8O29_003455 [agaF]; the complex of agaB + A8O29_003455 [agaF] + agaD + agaC; the complex of ulaA + ulaC + ulaB; A8O29_017210 [ptsG] (phosphorylation)
* The complex of crr + ptsG is linked to D-Glucose 6-phosphate (relation type not given)
* The complex of A8O29_009425 [manZ] + A8O29_009430 [manY] + manX is linked to D-Mannose 6-phosphate (relation type not given)
* A8O29_017210 [ptsG] is linked to D-Glucose 6-phosphate (relation type not given)
* A8O29_016190 [nagE] is linked to N-Acetyl-D-glucosamine 6-phosphate (relation type not given)
* The complex of malX/A8O29_010645 [malX]/A8O29_006190 [malX] + crr is linked to Maltose 6'-phosphate/D-Glucose 6-phosphate (relation type not given)
* A8O29_011620 [bglF]/A8O29_017620 [bglF] is linked to Arbutin 6-phosphate/Salicin 6-phosphate (relation type not given)
* The complex of ascF + crr is linked to Arbutin 6-phosphate/Salicin 6-phosphate/6-Phospho-beta-D-glucosyl-(1,4)-D-glucose (relation type not given)
* The complex of agaB + A8O29_003455 [agaF] + agaD + agaC is linked to D-Galactosamine 6-phosphate (relation type not given)
* The complex of agaV + A8O29_003460 [agaE] + A8O29_003465 [agaW] + A8O29_003455 [agaF] is linked to N-Acetyl-D-galactosamine 6-phosphate (relation type not given)
* The complex of murP + crr is linked to N-Acetylmuramic acid 6-phosphate (relation type not given)
* The complex of treB + crr is linked to alpha,alpha'-Trehalose 6-phosphate (relation type not given)
* mngA is linked to 2-O-(6-Phospho-alpha-mannosyl)-D-glycerate (relation type not given)
* A8O29_001245 [mtlA] is linked to D-Mannitol 1-phosphate (relation type not given)
* The complex of ulaA + ulaC + ulaB is linked to L-Ascorbate 6-phosphate (relation type not given)
* The complex of chbC group + chbB/A8O29_020080 [celA]/A8O29_021355 [celA] + chbA/A8O29_021360 [celC] is linked to N,N'-Diacetylchitobiose 6'-phosphate/6-Phospho-beta-D-glucosyl-(1,4)-D-glucose (relation type not given)
* ptsI -> fruB/ptsH (phosphorylation)
* fruB/ptsH -> fruA (phosphorylation)
* D-Glucose is linked to the complex of crr + ptsG (relation type not given)
* D-Mannose is linked to the complex of A8O29_009425 [manZ] + A8O29_009430 [manY] + manX (relation type not given)
* fruK is linked to beta-D-Fructose 1,6-bisphosphate (relation type not given)
* N-Acetyl-D-glucosamine is linked to A8O29_016190 [nagE] (relation type not given)
* Maltose/D-Glucose is linked to the complex of malX/A8O29_010645 [malX]/A8O29_006190 [malX] + crr (relation type not given)
* D-Glucose/D-Glucoside is linked to A8O29_017210 [ptsG] (relation type not given)
* ptsP -> npr (phosphorylation)
* npr -> ptsN (phosphorylation)
* Arbutin/Salicin is linked to A8O29_011620 [bglF]/A8O29_017620 [bglF] (relation type not given)
* Arbutin/Salicin/Cellobiose is linked to the complex of ascF + crr (relation type not given)
* N-Acetyl-D-galactosamine is linked to the complex of agaV + A8O29_003460 [agaE] + A8O29_003465 [agaW] + A8O29_003455 [agaF] (relation type not given)
* D-Galactosamine is linked to the complex of agaB + A8O29_003455 [agaF] + agaD + agaC (relation type not given)
* Nitrogen is linked to ptsN (relation type not given)
* alpha,alpha-Trehalose is linked to the complex of treB + crr (relation type not given)
* N-Acetylmuramate is linked to the complex of murP + crr (relation type not given)
* Mannitol is linked to A8O29_001245 [mtlA] (relation type not given)
* 2-O-(alpha-D-Mannosyl)-D-glycerate is linked to mngA (relation type not given)
* Ascorbate is linked to the complex of ulaA + ulaC + ulaB (relation type not given)
* Cellobiose/Chitobiose is linked to the complex of chbC group + chbB/A8O29_020080 [celA]/A8O29_021355 [celA] + chbA/A8O29_021360 [celC] (relation type not given)

Genes
* ptsI (A8O29_006600): phosphoenolpyruvate-protein phosphotransferase PtsI [K08483; EC 2.7.3.9]
* ptsH (A8O29_006605): phosphocarrier protein Hpr [K02784]
* A8O29_017210: PTS transporter subunit EIIC [K20118; EC 2.7.1.199]
* crr (A8O29_006595): PTS glucose transporter subunit IIA [K02777; EC 2.7.1.-]
* ptsG (A8O29_014195): PTS glucose transporter subunit IIBC [K02779; EC 2.7.1.199]
* A8O29_016190: PTS transporter subunit EIIC [K02804; EC 2.7.1.193]
* A8O29_010645: PTS maltose transporter subunit IICB [K02791; EC 2.7.1.199, 2.7.1.208]
* malX (A8O29_003435): PTS maltose transporter subunit IICB [K02791; EC 2.7.1.199, 2.7.1.208]
* A8O29_006190: PTS transporter subunit EIIC [K02791; EC 2.7.1.199, 2.7.1.208]
* A8O29_011620: PTS glucose transporter subunit IIA [K02757; EC 2.7.1.-]
* A8O29_017620: PTS transporter subunit EIIC [K02757; EC 2.7.1.-]
* ascF (A8O29_005155): PTS cellobiose/arbutin/salicin transporter subunit IIBC [K02753; EC 2.7.1.-]
* A8O29_000810: PTS transporter subunit EIIC [K02750; EC 2.7.1.208, 2.7.1.-]
* treB (A8O29_020060): PTS trehalose transporter subunit IIBC [K02819; EC 2.7.1.201]
* murP (A8O29_020965): PTS N-acetylmuramic acid transporter subunit IIBC [K11192; EC 2.7.1.192]
* A8O29_001245: PTS mannitol transporter subunit IICBA [K02800; EC 2.7.1.197]
* mngA (A8O29_016025): PTS 2-O-a-mannosyl-D-glycerate transporter subunit IIABC [K11200; EC 2.7.1.195]
* chbA (A8O29_013570): PTS N,N'-diacetylchitobiose transporter subunit IIA [K02759; EC 2.7.1.196, 2.7.1.205]
* A8O29_021360: PTS lactose/cellobiose transporter subunit IIA [K02759; EC 2.7.1.196, 2.7.1.205]
* chbB (A8O29_013580): PTS N,N'-diacetylchitobiose transporter subunit IIB [K02760; EC 2.7.1.196, 2.7.1.205]
* A8O29_020080: PTS sugar transporter subunit IIB [K02760; EC 2.7.1.196, 2.7.1.205]
* A8O29_021355: PTS sugar transporter subunit IIB [K02760; EC 2.7.1.196, 2.7.1.205]
* chbC (A8O29_013575): PTS N,N'-diacetylchitobiose transporter subunit IIC [K02761]
* A8O29_015515: PTS sugar transporter subunit IIC [K02761]
* A8O29_017855: PTS sugar transporter subunit IIC [K02761]
* A8O29_019730: PTS sugar transporter subunit IIC [K02761]
* celB (A8O29_020070): PTS cellobiose transporter subunit IIC [K02761]
* A8O29_004725: PTS sugar transporter subunit IIC [K02761]
* celB (A8O29_006360): PTS cellobiose transporter subunit IIC [K02761]
* manX (A8O29_009435): PTS mannose transporter subunit IIAB [K02794; EC 2.7.1.191]
* A8O29_009430: PTS mannose/fructose/sorbose transporter subunit IIC [K02795]
* A8O29_009425: PTS mannose transporter subunit IID [K02796]
* A8O29_003455: PTS sugar transporter subunit IIA [K02744; EC 2.7.1.-]
* agaV (A8O29_003470): PTS N-acetylgalactosamine transporter subunit IIB [K02745; EC 2.7.1.-]
* A8O29_003465: PTS mannose/fructose/sorbose/N-acetylgalactosamine transporter subunit IIC [K02746]
* A8O29_003460: PTS mannose/fructose/sorbose transporter family subunit IID [K02747]
* agaB (A8O29_003425): PTS N-acetylgalactosamine transporter subunit IIB [K10984; EC 2.7.1.-]
* agaC (A8O29_003420): PTS N-acetylgalactosamine transporter subunit IIC [K10985]
* agaD (A8O29_003415): PTS N-acetylgalactosamine transporter subunit IID [K10986]
* ulaC (A8O29_020380): PTS ascorbate transporter subunit IIA [K02821; EC 2.7.1.194]
* ulaB (A8O29_020385): PTS ascorbate transporter subunit IIB [K02822; EC 2.7.1.194]
* ulaA (A8O29_020390): PTS ascorbate transporter subunit IIC [K03475]
* fruB (A8O29_007480): fused PTS fructose transporter subunit IIA/HPr protein [K11183; EC 2.7.1.202]
* fruA (A8O29_007490): PTS fructose transporter subunit IIBC [K02770; EC 2.7.1.202]
* fruK (A8O29_007485): 1-phosphofructokinase [K00882; EC 2.7.1.56]
* ptsP (A8O29_004785): phosphoenolpyruvate--protein phosphotransferase [K08484; EC 2.7.3.9]
* npr (A8O29_003075): PTS phosphocarrier protein NPr [K08485]
* ptsN (A8O29_003085): PTS IIA-like nitrogen regulatory protein PtsN [K02806; EC 2.7.1.-]
